A KEGG organism pathway
Organism: Beta proteobacterium CB (Prokaryotes > Bacteria > Betaproteobacteria > unclassified Betaproteobacteria)
Derived from the reference map by orthology, which does not show that the pathway is active here.
Only part of this genome's gene assignments is listed here.

## Reactions
* UDP-glucose <=> UDP-glucuronate. UDP-glucose + H2O + 2 NAD+ <=> UDP-glucuronate + 2 NADH + 2 H+ (R00286, EC 1.1.1.22). Catalysed by UDPglucose 6-dehydrogenase: D521_1474.
* D-Glucose 1-phosphate => UDP-glucose. UTP + D-Glucose 1-phosphate <=> Diphosphate + UDP-glucose (R00289, EC 2.7.7.9). Catalysed by UTP--glucose-1-phosphate uridylyltransferase: D521_1706.
* D-Ribulose 5-phosphate <=> D-Xylulose 5-phosphate (R01529, EC 5.1.3.1). Catalysed by ribulose-phosphate 3-epimerase: D521_0150.

The pathway described above: Pentose and glucuronate interconversions - Beta proteobacterium CB
KEGG pathway bprc00040
Class: Metabolism > Carbohydrate metabolism
